Organism: Volvox reticuliferus. Proteins placed by automatic annotation (unreviewed entries).

Sub-pathway: L-tryptophan from chorismate
Step 4 of 5: indole-3-glycerol-phosphate synthase (EC 4.1.1.48). Genes: Vretifemale_5030 (A0A8J4CB63), Vretifemale_1268 (A0A8J4DC84)
  1-(2-carboxyphenylamino)-1-deoxy-D-ribulose 5-phosphate + H(+) = (1S,2R)-1-C-(indol-3-yl)glycerol 3-phosphate + CO2 + H2O [RHEA:23476]
Step 5 of 5: tryptophan synthase (EC 4.2.1.20). Genes: Vretifemale_1567 (A0A8J4C0P1), Vretifemale_2901 (A0A8J4C6J9)
  (1S,2R)-1-C-(indol-3-yl)glycerol 3-phosphate + L-serine = D-glyceraldehyde 3-phosphate + L-tryptophan + H2O [RHEA:10532]

Not placed at a step:
Other members. Genes: Vretifemale_1255 (A0A8J4BY71), Vretifemale_11897 (A0A8J4GGM4)

Pathway: L-tryptophan biosynthesis (amino-acid biosynthesis) in Volvox reticuliferus.
